A KEGG organism pathway
Organism: Mycobacterium lepromatosis (Prokaryotes > Bacteria > Actinomycetota > Mycobacterium)
Genes are placed on KEGG's reference pathway by orthology. The organism may not use every step.

[Interactions and regulation (reference wiring, genes placed by orthology)]
- lpqI indirectly inhibits MLPF_3155 [blaI].
- beta-Lactam antibiotics inhibits ftsI.
- beta-Lactam antibiotics activates blaR.
- blaR inhibits MLPF_3155 [blaI].

[Genes]
- lpqI (MLPF_2833): glycosyl hydrolase [K01207; EC 3.2.1.52]
- blaR (MLPF_3154): sensor-transducer protein BlaR [K02172]
- MLPF_3155: transcriptional regulator [K02171]
- ftsI (MLPF_1374): penicillin-binding protein 2 [K03587; EC 3.4.16.4]

Name of this pathway: beta-Lactam resistance - Mycobacterium lepromatosis
KEGG pathway mlm01501
Class: Human Diseases > Drug resistance: antimicrobial
